Carbon fixation in photosynthetic organisms - Actinoallomurus sp. NBC_01490
KEGG pathway actq00710
Organism: Actinoallomurus sp. NBC_01490 (Prokaryotes > Bacteria > Actinomycetota > Actinoallomurus)
Genes are placed on KEGG's reference pathway by orthology. The organism may not use every step.
Class: Metabolism > Energy metabolism

CAM (Crassulacean acid metabolism), dark (module M00168, complete in this genome)
(1) Phosphoenolpyruvate + CO2 => Oxaloacetate. Orthophosphate + Oxaloacetate <=> H2O + Phosphoenolpyruvate + CO2 (R00345, EC 4.1.1.31). Catalysed by phosphoenolpyruvate carboxylase: OG417_06620.
(2) Oxaloacetate => (S)-Malate. (S)-Malate + NAD+ <=> Oxaloacetate + NADH + H+ (R00342, EC 1.1.1.37). Catalysed by malate dehydrogenase: OG417_06275.

Reductive pentose phosphate cycle (Calvin cycle) (module M00165, partly present)
(1) CO2 + D-Ribulose 1,5-bisphosphate => 3-Phospho-D-glycerate. Reaction R00024. No gene is listed for this step.
(2) 3-Phospho-D-glycerate => 3-Phospho-D-glyceroyl phosphate. ATP + 3-Phospho-D-glycerate <=> ADP + 3-Phospho-D-glyceroyl phosphate (R01512, EC 2.7.2.3). Catalysed by phosphoglycerate kinase: OG417_27335.
(3) 3-Phospho-D-glyceroyl phosphate => D-Glyceraldehyde 3-phosphate. D-Glyceraldehyde 3-phosphate + Orthophosphate + NAD+ <=> 3-Phospho-D-glyceroyl phosphate + NADH + H+ (R01061, EC 1.2.1.12). Catalysed by glyceraldehyde 3-phosphate dehydrogenase (phosphorylating): gap (OG417_27330), gap (OG417_36790).
(4) D-Glyceraldehyde 3-phosphate <=> Glycerone phosphate (R01015, EC 5.3.1.1). Catalysed by triosephosphate isomerase (TIM): tpiA (OG417_27340).
(5) D-Glyceraldehyde 3-phosphate + Glycerone phosphate => D-Fructose 1,6-bisphosphate. D-Fructose 1,6-bisphosphate <=> Glycerone phosphate + D-Glyceraldehyde 3-phosphate (R01068, EC 4.1.2.13). Catalysed by fructose-bisphosphate aldolase, class II: fbaA (OG417_03710), OG417_35155, OG417_38490; fructose-bisphosphate aldolase, class I: OG417_31790.
(6) D-Fructose 1,6-bisphosphate => D-Fructose 6-phosphate. D-Fructose 1,6-bisphosphate + H2O <=> D-Fructose 6-phosphate + Orthophosphate (R00762, EC 3.1.3.11). Catalysed by fructose-1,6-bisphosphatase II: glpX (OG417_43365).
(7) D-Fructose 6-phosphate + D-Glyceraldehyde 3-phosphate <=> D-Erythrose 4-phosphate + D-Xylulose 5-phosphate (R01067, EC 2.2.1.1). Catalysed by transketolase: tkt (OG417_24460), tkt (OG417_27430), OG417_32305, OG417_32310, OG417_39935.
(8) D-Erythrose 4-phosphate + Glycerone phosphate => Sedoheptulose 1,7-bisphosphate. Sedoheptulose 1,7-bisphosphate <=> Glycerone phosphate + D-Erythrose 4-phosphate (R01829, EC 4.1.2.13). Catalysed by fructose-bisphosphate aldolase, class II: fbaA, OG417_35155, OG417_38490; fructose-bisphosphate aldolase, class I: OG417_31790.
(9) From the product of step 7: D-Erythrose 4-phosphate + D-Fructose 6-phosphate => Sedoheptulose 7-phosphate + D-Glyceraldehyde 3-phosphate. Sedoheptulose 7-phosphate + D-Glyceraldehyde 3-phosphate <=> D-Erythrose 4-phosphate + D-Fructose 6-phosphate (R08575, EC 2.2.1.2). Catalysed by transaldolase: tal (OG417_27425).
(10) From the product of step 8: Sedoheptulose 1,7-bisphosphate => Sedoheptulose 7-phosphate. Reaction R01845. No gene is listed for this step.
(11) Sedoheptulose 7-phosphate + D-Glyceraldehyde 3-phosphate <=> D-Ribose 5-phosphate + D-Xylulose 5-phosphate (R01641, EC 2.2.1.1). Catalysed by transketolase: tkt, OG417_32305, OG417_32310, OG417_39935.
(12) D-Ribose 5-phosphate <=> D-Ribulose 5-phosphate (R01056, EC 5.3.1.6). Catalysed by ribose 5-phosphate isomerase A: rpiA (OG417_24475); ribose 5-phosphate isomerase B: OG417_10080, OG417_14525, OG417_26235.
(13) From the product of step 11: D-Xylulose 5-phosphate => D-Ribulose 5-phosphate. D-Ribulose 5-phosphate <=> D-Xylulose 5-phosphate (R01529, EC 5.1.3.1). Catalysed by ribulose-phosphate 3-epimerase: rpe (OG417_19920).
(14) D-Ribulose 5-phosphate => D-Ribulose 1,5-bisphosphate. Reaction R01523. No gene is listed for this step.

Further reactions
- Pyruvate => Phosphoenolpyruvate. ATP + Pyruvate + Orthophosphate <=> AMP + Phosphoenolpyruvate + Diphosphate (R00206, EC 2.7.9.1). Catalysed by pyruvate, orthophosphate dikinase: ppdK (OG417_18615).
- Oxaloacetate => Phosphoenolpyruvate. ATP + Oxaloacetate <=> ADP + Phosphoenolpyruvate + CO2 (R00341, EC 4.1.1.49). Catalysed by phosphoenolpyruvate carboxykinase (ATP): OG417_43490.

Modules complete in this genome
- CAM (Crassulacean acid metabolism), dark (M00168)
